One subsystem of 2583377.4 (emmamglass/ProbioticsAndWomensHealth), a genome-scale metabolic model of Saccharibacillus brassicae: 4 reactions and 10 genes.
The model file names no subsystems; reactions are grouped by the subsystem or pathway that their identifiers have in BiGG, VMH, KEGG or MetaCyc, so a group may be only a fragment of its pathway.
Identifiers like rpc:RPC_2974 are KEGG genes, often of other species, which seem to stand in for this genome's matching genes.

1. 3,4-Dihydroxyphenylglycolaldehyde Reductase, EC 1.1.1.1
   3,4-Dihydroxymandelaldehyde + NADH + H+ <=> 3,4-Dihydroxyphenylethyleneglycol + NAD  (cytosol)
   Genes: rpc:RPC_2974 or thl:TEH_10190 or hya:HY04AAS1_1631 or saca:FFV09_22030 or efa:EF0111 or bmyo:BG05_2495 or saca:FFV09_01340

2. 3-Fumarylpyruvate Fumarylhydrolase, EC 3.7.1.-, 3.7.1.20, 3.7.1.5
   3-Fumarylpyruvate + H2O => Pyruvate + H+ + Fumarate  (cytosol)
   Genes: anm:GFC28_3625 or pxl:BS614_13980

3. 5-Oxopent-3-ene-1,2,5-tricarboxylate carboxy-lyase, EC 4.1.1.68
   5-Carboxy-2-oxohept-3-enedioate + H+ => 2-Hydroxyhepta-2,4-dienedioate + CO2  (cytosol)
   Genes: say:TPY_2464

4. rxn02885, EC 5.3.2.M1, 5.3.3.-
   2-Oxohept-3-enedioate <=> 2-Hydroxyhepta-2,4-dienedioate  (cytosol)
   Genes: say:TPY_2464

Genes: rpc:RPC_2974, thl:TEH_10190, hya:HY04AAS1_1631, saca:FFV09_22030, efa:EF0111, bmyo:BG05_2495, saca:FFV09_01340, anm:GFC28_3625, pxl:BS614_13980, say:TPY_2464

Subsystem: Tyrosine metabolism